L-valine degradation in Pseudomonas tructae

Class: Amino-acid degradation. Proteins placed by automatic annotation (unreviewed entries).

Member: 3-hydroxyisobutyrate dehydrogenase (EC 1.1.1.31). Genes: mmsB (EXN22_04835, A0A411MDW7)
  3-hydroxy-2-methylpropanoate + NAD(+) = 2-methyl-3-oxopropanoate + NADH + H(+) [RHEA:17681]
